Fatty acid beta-oxidation in Coprinopsis marcescibilis

Class: Lipid metabolism. Proteins placed by automatic annotation (unreviewed entries).

Member: beta-ketoacyl-[acyl-carrier-protein] synthase I (EC 2.3.1.41); 3-oxoacyl-[acyl-carrier-protein] reductase (EC 1.1.1.100). Genes: FA15DRAFT_666013 (A0A5C3L508)
  a fatty acyl-[ACP] + malonyl-[ACP] + H(+) = a 3-oxoacyl-[ACP] + holo-[ACP] + CO2 [RHEA:22836]
  a (3R)-hydroxyacyl-[ACP] + NADP(+) = a 3-oxoacyl-[ACP] + NADPH + H(+) [RHEA:17397]
Other members. Genes: FA15DRAFT_686055 (A0A5C3L4Z6)
